UDP-sugars interconversion

Organism: Trifolium pratense
Source: RedcloverCyc enzyme list, placed on PMN pathways by enzyme name (computationally predicted pathway/genome database)

Identifier: PWY-5114
Pathway class: Metabolite Interconversion; UDP-sugar Biosynthesis
Sub-pathways: UDP-α-D-galacturonate biosynthesis I (from UDP-D-glucuronate); UDP-α-D-xylose biosynthesis; UDP-β-L-arabinose biosynthesis I (from UDP-α-D-xylose); UDP-β-L-rhamnose biosynthesis
Linked pathways: UDP-α-D-galacturonate -> UDP-α-D-galacturonate biosynthesis II (from D-galacturonate); UDP-β-L-arabinopyranose -> UDP-β-L-arabinose biosynthesis II (from β-L-arabinose)
Evidence in the reference record: computational

Summary (from the reference record of this pathway):
This super-pathway shows the interconnectivity of UDP-sugars in plants. For additional details on the various sugars, see the individual subpathways.

Steps:
[UDP-β-L-rhamnose biosynthesis]
1. UDP-α-D-glucose => H2O + UDP-4-dehydro-6-deoxy-α-D-glucose (EC 4.2.1.76; UDP-GLUCOSE-46-DEHYDRATASE-RXN)
   enzyme: UDP-glucose 4,6-dehydratase, encoded by TP57577_TGAC_V2_GENE16785, TP57577_TGAC_V2_GENE34997, TP57577_TGAC_V2_GENE16465, TP57577_TGAC_V2_GENE21364, TP57577_TGAC_V2_GENE11984
2. UDP-4-dehydro-6-deoxy-α-D-glucose <=> UDP-4-dehydro-β-L-rhamnose (EC 5.1.3; RXN-18332)
   enzyme: UDP-4-dehydro-6-deoxy-alpha-D-glucose 3,5-epimerase, encoded by TP57577_TGAC_V2_GENE16785, TP57577_TGAC_V2_GENE34997, TP57577_TGAC_V2_GENE16465, TP57577_TGAC_V2_GENE21364, TP57577_TGAC_V2_GENE37626, TP57577_TGAC_V2_GENE11984, TP57577_TGAC_V2_GENE10970
3. UDP-4-dehydro-β-L-rhamnose + NADPH + H+ => UDP-β-L-rhamnose + NADP+ (EC 1.1.1; RXN-10740)
   enzyme: UDP-4-keto-rhamnose-4-keto-reductase, encoded by TP57577_TGAC_V2_GENE16785, TP57577_TGAC_V2_GENE34997, TP57577_TGAC_V2_GENE16465, TP57577_TGAC_V2_GENE21364, TP57577_TGAC_V2_GENE37626, TP57577_TGAC_V2_GENE11984, TP57577_TGAC_V2_GENE10970
[UDP-α-D-glucuronate biosynthesis (from UDP-glucose)]
4. UDP-α-D-glucose + H2O + 2 NAD+ => UDP-α-D-glucuronate + 2 NADH + 3 H+ (EC 1.1.1.22; UGD-RXN)
   enzyme: UDP-glucose 6-dehydrogenase, encoded by TP57577_TGAC_V2_GENE10014, TP57577_TGAC_V2_GENE1998, TP57577_TGAC_V2_GENE34032, TP57577_TGAC_V2_GENE24465, TP57577_TGAC_V2_GENE33420
[UDP-α-D-xylose biosynthesis]
5. UDP-α-D-glucuronate + H+ => UDP-α-D-xylose + CO2 (EC 4.1.1.35; UDP-GLUCURONATE-DECARBOXYLASE-RXN)
   enzyme: UDP-xylose synthase, encoded by TP57577_TGAC_V2_GENE10203, TP57577_TGAC_V2_GENE34279, TP57577_TGAC_V2_GENE27162, TP57577_TGAC_V2_GENE11111, TP57577_TGAC_V2_GENE29930, TP57577_TGAC_V2_GENE1672, TP57577_TGAC_V2_GENE33999, TP57577_TGAC_V2_GENE3179, TP57577_TGAC_V2_GENE17235, TP57577_TGAC_V2_GENE553
[UDP-D-apiose biosynthesis (from UDP-D-glucuronate)]
6. H+ + UDP-α-D-glucuronate => UDP-D-apiose + CO2 (EC 4.1.1; RXN-7770)
[UDP-α-D-galacturonate biosynthesis I (from UDP-D-glucuronate)]
7. UDP-α-D-glucuronate => UDP-α-D-galacturonate (EC 5.1.3.6; UDP-GLUCURONATE-4-EPIMERASE-RXN)
   enzyme: UDP-glucuronate 4-epimerase, encoded by TP57577_TGAC_V2_GENE19692, TP57577_TGAC_V2_GENE37693, TP57577_TGAC_V2_GENE13219, TP57577_TGAC_V2_GENE24883, TP57577_TGAC_V2_GENE39094, TP57577_TGAC_V2_GENE31332
[UDP-β-L-arabinose biosynthesis I (from UDP-α-D-xylose)]
8. UDP-α-D-xylose <=> UDP-β-L-arabinopyranose (EC 5.1.3.5; UDP-ARABINOSE-4-EPIMERASE-RXN)
   enzyme: UDP-xylose 4-epimerase, encoded by TP57577_TGAC_V2_GENE8010, TP57577_TGAC_V2_GENE6276, TP57577_TGAC_V2_GENE12967

Genes (31): TP57577_TGAC_V2_GENE16785, TP57577_TGAC_V2_GENE34997, TP57577_TGAC_V2_GENE16465, TP57577_TGAC_V2_GENE21364, TP57577_TGAC_V2_GENE11984, TP57577_TGAC_V2_GENE37626, TP57577_TGAC_V2_GENE10970, TP57577_TGAC_V2_GENE10014, TP57577_TGAC_V2_GENE1998, TP57577_TGAC_V2_GENE34032, TP57577_TGAC_V2_GENE24465, TP57577_TGAC_V2_GENE33420, TP57577_TGAC_V2_GENE10203, TP57577_TGAC_V2_GENE34279, TP57577_TGAC_V2_GENE27162, TP57577_TGAC_V2_GENE11111, TP57577_TGAC_V2_GENE29930, TP57577_TGAC_V2_GENE1672, TP57577_TGAC_V2_GENE33999, TP57577_TGAC_V2_GENE3179, TP57577_TGAC_V2_GENE17235, TP57577_TGAC_V2_GENE553, TP57577_TGAC_V2_GENE19692, TP57577_TGAC_V2_GENE37693, TP57577_TGAC_V2_GENE13219, TP57577_TGAC_V2_GENE24883, TP57577_TGAC_V2_GENE39094, TP57577_TGAC_V2_GENE31332, TP57577_TGAC_V2_GENE8010, TP57577_TGAC_V2_GENE6276, TP57577_TGAC_V2_GENE12967
